Organism: Taibaiella chishuiensis. Proteins placed by automatic annotation (unreviewed entries).

Sub-pathway: pyridoxine 5'-phosphate from D-erythrose 4-phosphate
Step 3 of 5: phosphoserine transaminase (EC 2.6.1.52). Genes: serC (B0I18_104227, A0A2P8D4M9)
  4-(phosphooxy)-L-threonine + 2-oxoglutarate = (R)-3-hydroxy-2-oxo-4-phosphooxybutanoate + L-glutamate [RHEA:16573]
  O-phospho-L-serine + 2-oxoglutarate = 3-phosphooxypyruvate + L-glutamate [RHEA:14329]
Step 5 of 5: pyridoxine 5'-phosphate synthase (EC 2.6.99.2). Genes: pdxJ (B0I18_10136, A0A2P8D9I2)
  3-amino-2-oxopropyl phosphate + 1-deoxy-D-xylulose 5-phosphate = pyridoxine 5'-phosphate + phosphate + 2 H2O + H(+) [RHEA:15265]

Pathway: pyridoxine 5'-phosphate biosynthesis (cofactor biosynthesis) in Taibaiella chishuiensis.
